Protein biosynthesis > ribosome biogenesis > large ribosomal subunit (LSU) > LSU proteome > component RPL15
Zostera marina, MapMan bin assignment (PLAZA 5.0)

Identifier: 17.1.2.1.16
Parent bin: Protein biosynthesis > ribosome biogenesis > large ribosomal subunit (LSU) > LSU proteome

Genes assigned to this bin (2):
- Zosma05g00480
- Zosma05g00500
